A KEGG organism pathway
Organism: Acidithiobacillus ferriphilus (Prokaryotes > Bacteria > other Pseudomonadota > Acidithiobacillus)
Projected from a reference pathway through KEGG orthologs, so not all of it need apply to this organism.

Reaction sequence 1 (genes listed for only part of it):
(1) Tetrahydrofolate <=> 5,10-Methylenetetrahydrofolate. 5,10-Methylenetetrahydrofolate + Glycine + H2O <=> Tetrahydrofolate + L-Serine (R00945, EC 2.1.2.1). Catalysed by glycine hydroxymethyltransferase: K1Y48_07770.
(2) 5,10-Methylenetetrahydrofolate <=> 5,10-Methenyltetrahydrofolate. 5,10-Methylenetetrahydrofolate + NADP+ <=> 5,10-Methenyltetrahydrofolate + NADPH (R01220, EC 1.5.1.5). Catalysed by methylenetetrahydrofolate dehydrogenase (NADP+) / methenyltetrahydrofolate cyclohydrolase: folD (K1Y48_09890), folD (K1Y48_12395).
(3) 5,10-Methenyltetrahydrofolate <=> 10-Formyltetrahydrofolate. 5,10-Methenyltetrahydrofolate + H2O <=> 10-Formyltetrahydrofolate + H+ (R01655, EC 3.5.4.9). Catalysed by methylenetetrahydrofolate dehydrogenase (NADP+) / methenyltetrahydrofolate cyclohydrolase: folD.
(4) 10-Formyltetrahydrofolate <=> Tetrahydrofolate. Reaction R00943. No gene is listed for this step.

Reaction sequence 2 (genes listed for only part of it):
(1) L-Methionine => S-Adenosyl-L-methionine. Orthophosphate + Diphosphate + S-Adenosyl-L-methionine <=> ATP + L-Methionine + H2O (R00177, EC 2.5.1.6). Catalysed by S-adenosylmethionine synthetase: metK (K1Y48_08775).
(2) S-Adenosyl-L-methionine => S-Adenosyl-L-homocysteine. S-Adenosyl-L-methionine + DNA cytosine <=> S-Adenosyl-L-homocysteine + 5-Methylcytosine in DNA (R04858, EC 2.1.1.37). Catalysed by DNA (cytosine-5)-methyltransferase 1: K1Y48_12720.
(3) S-Adenosyl-L-homocysteine => L-Homocysteine. S-Adenosyl-L-homocysteine + H2O <=> Adenosine + L-Homocysteine (R00192, EC 3.13.2.1). Catalysed by adenosylhomocysteinase: ahcY (K1Y48_08780).
(4) L-Serine + L-Homocysteine => L-Cystathionine. Reaction R01290. No gene is listed for this step.

Further reactions:
Tetrahydrofolate <=> 5,10-Methylenetetrahydrofolate. [Protein]-S8-aminomethyldihydrolipoyllysine + Tetrahydrofolate <=> Dihydrolipoylprotein + 5,10-Methylenetetrahydrofolate + Ammonia (R04125, EC 2.1.2.10). Catalysed by glycine cleavage system T protein (aminomethyltransferase): gcvT (K1Y48_10925).
5,10-Methylenetetrahydrofolate <=> Tetrahydrofolate. 5,10-Methylenetetrahydrofolate + dUMP + NADPH + H+ <=> Tetrahydrofolate + dTMP + NADP+ (R06613, EC 2.1.1.148). Catalysed by thymidylate synthase (FAD): thyX (K1Y48_09965).
5,10-Methylenetetrahydrofolate => 5-Methyltetrahydrofolate. 5-Methyltetrahydrofolate + NAD+ <=> 5,10-Methylenetetrahydrofolate + NADH + H+ (R07168, EC 1.5.1.54). Catalysed by methylenetetrahydrofolate reductase (NADH): metF (K1Y48_08785).
5,10-Methenyltetrahydrofolate => Folinic acid. Folinic acid <=> 5,10-Methenyltetrahydrofolate + H2O (R02300, EC 2.1.2.10). Catalysed by glycine cleavage system T protein (aminomethyltransferase): gcvT.
Folinic acid => 5,10-Methenyltetrahydrofolate. ATP + Folinic acid + H+ <=> ADP + Orthophosphate + 5,10-Methenyltetrahydrofolate (R02301, EC 6.3.3.2). Catalysed by 5-formyltetrahydrofolate cyclo-ligase: K1Y48_00860.
5,10-Methenyltetrahydrofolate => Tetrahydrofolate. 5'-Phosphoribosylglycinamide + 5,10-Methenyltetrahydrofolate + H2O <=> 5'-Phosphoribosyl-N-formylglycinamide + Tetrahydrofolate (R04326, EC 2.1.2.2). Catalysed by phosphoribosylglycinamide formyltransferase 1: purN (K1Y48_12300).
10-Formyltetrahydrofolate => Tetrahydrofolate. 10-Formyltetrahydrofolate + H2O <=> Formate + Tetrahydrofolate (R00944, EC 3.5.1.10). Catalysed by formyltetrahydrofolate deformylase: purU (K1Y48_09845).
10-Formyltetrahydrofolate <=> Tetrahydrofolate. 10-Formyltetrahydrofolate + 5'-Phosphoribosylglycinamide <=> Tetrahydrofolate + 5'-Phosphoribosyl-N-formylglycinamide (R04325, EC 2.1.2.2). Catalysed by phosphoribosylglycinamide formyltransferase 1: purN.
10-Formyltetrahydrofolate <=> Tetrahydrofolate. 10-Formyltetrahydrofolate + 1-(5'-Phosphoribosyl)-5-amino-4-imidazolecarboxamide <=> Tetrahydrofolate + 1-(5'-Phosphoribosyl)-5-formamido-4-imidazolecarboxamide (R04560, EC 2.1.2.3). Catalysed by phosphoribosylaminoimidazolecarboxamide formyltransferase / IMP cyclohydrolase: purH (K1Y48_01385).

Other genes on the map:
gcvPA (K1Y48_10935): aminomethyl-transferring glycine dehydrogenase subunit GcvPA [K00282; EC 1.4.4.2]
gcvPB (K1Y48_10940): aminomethyl-transferring glycine dehydrogenase subunit GcvPB [K00283; EC 1.4.4.2]
K1Y48_06720: FAD-dependent oxidoreductase [K00382; EC 1.8.1.4]
K1Y48_10865: NAD(P)/FAD-dependent oxidoreductase [K00382; EC 1.8.1.4]
K1Y48_12310: dihydrolipoyl dehydrogenase [K00382; EC 1.8.1.4]
K1Y48_09055: glycine cleavage system protein H [K02437]
K1Y48_09065: glycine cleavage system protein H [K02437]
K1Y48_10235: glycine cleavage system protein H [K02437]
gcvH (K1Y48_10930): glycine cleavage system protein GcvH [K02437]

Name of this pathway: One carbon pool by folate - Acidithiobacillus ferriphilus
KEGG pathway afp00670
Class: Metabolism > Metabolism of cofactors and vitamins

Modules complete in this genome:
Glycine cleavage system (M00621)
